EMBL GEMs Paraburkholderia kururiensis subsp thiooxydans NBRC 107107: Vitamins and Cofactor Biosynthesis
Organism: Paraburkholderia kururiensis subsp thiooxydans NBRC 107107
4 reactions and 4 genes.
The model file names no subsystems; reactions are grouped by the subsystem or pathway that their identifiers have in BiGG, VMH, KEGG or MetaCyc, so a group may be only a fragment of its pathway.

- CoA + H2O → 2 H+ + Pantetheine 4'-phosphate + Adenosine 3',5'-bisphosphate in the cytosol. Acyl Carrier Protein Synthase (EC 3.6.1.-), encoded by WP_042299911.1.
- D-4'-Phosphopantothenate + CTP + L-Cysteine → N-((R)-4-Phosphopantothenoyl)-L-cysteine + CDP + H+ + Phosphate in the cytosol. Phosphopantothenate-cysteine ligase (EC 6.3.2.5), encoded by WP_042300158.1.
- 2 S-Adenosyl-L-methionine + Coproporphyrinogen III + 2 NADPH + 2 Ferredoxin (oxidized form 4:2) → 2 CO2 + 2 5'-Deoxyadenosine + 2 H+ + 2 L-Methionine + 2 NADP+ + Protoporphyrinogen IX + 2 Ferredoxin (reduced form 4:2) in the cytosol. Oxygen Independent coproporphyrinogen-III oxidase, encoded by WP_081884885.1.
- 2-C-methyl-D-erythritol 2,4-cyclodiphosphate + H+ + Ferredoxin (reduced form 4:2) → 1-hydroxy-2-methyl-2-(E)-butenyl 4-diphosphate + H2O + Ferredoxin (oxidized form 4:2) in the cytosol. 2C-methyl-D-erythritol 2,4 cyclodiphosphate dehydratase, encoded by WP_042301036.1.